Organism: Citrus clementina
Source: MapMan bin assignment (PLAZA 5.0)

Genes assigned to this bin (1):
- LOC18055128 (mitochondrial import inner membrane translocase subunit TIM50)

MapMan bin: Protein modification > phosphorylation > protein aspartate phosphatase superfamily > FCP phosphatase families > subcluster G phosphatase
Identifier: 18.4.26.1.4
Parent bin: Protein modification > phosphorylation > protein aspartate phosphatase superfamily > FCP phosphatase families
